1-deoxy-D-xylulose 5-phosphate biosynthesis in Rhizomicrobium palustre

Class: Metabolic intermediate biosynthesis. Proteins placed by automatic annotation (unreviewed entries).

Sub-pathway: 1-deoxy-D-xylulose 5-phosphate from D-glyceraldehyde 3-phosphate and pyruvate
Step 1 of 1: 1-deoxy-D-xylulose-5-phosphate synthase (EC 2.2.1.7). Genes: dxs (FHS83_002588, A0A846N2E7)
  D-glyceraldehyde 3-phosphate + pyruvate + H(+) = 1-deoxy-D-xylulose 5-phosphate + CO2 [RHEA:12605]
